EMBL GEMs Micromonospora narathiwatensis DSM 45248: Lysine metabolism
Organism: Micromonospora narathiwatensis DSM 45248
6 reactions and 6 genes.
The model file names no subsystems; reactions are grouped by the subsystem or pathway that their identifiers have in BiGG, VMH, KEGG or MetaCyc, so a group may be only a fragment of its pathway.

reaction | equation | compartment | EC | gene rule | PMID
LYSMO: Lysine oxygenase | L-Lysine + O2 → CO2 + H+ + H2O + 5-Aminopentanamide | cytosol | 1.13.12.2 | WP_091194835.1 | -
APENTAMAH | H2O + 5-Aminopentanamide → 5-Aminopentanoate + Ammonia | cytosol | 3.5.1.30 | WP_091195750.1 | -
APTNAT: 5-aminopentanoate:2-oxoglutarate aminotransferase | 2-Oxoglutarate + 5-Aminopentanoate ⇌ L-Glutamate + 5-Oxopentanoate | cytosol | 2.6.1.48 | - | -
OXPTNDH: Glutarate-semialdehyde:NAD+ oxidoreductase | H2O + NAD+ + 5-Oxopentanoate → 2 H+ + NADH + Glutarate | cytosol | 1.2.1.20 | WP_007464836.1 or WP_091197446.1 or WP_091201358.1 | -
GLCOAS: Glutaryl-CoA synthetase | ATP + CoA + Glutarate → ADP + Phosphate + Glutaryl-CoA | cytosol | 6.2.1.6 | - | -
GLUTCOADHc: Glutaryl-CoA dehydrogenase (citosol) | FAD + H+ + Glutaryl-CoA → Crotonoyl-CoA + CO2 + FADH2 | cytosol | 1.3.99.7 | WP_091200588.1 | -

Genes: WP_091195750.1, WP_091200588.1, WP_091194835.1, WP_007464836.1, WP_091197446.1, WP_091201358.1